Organism: Zea mays Oh7B
Source: MaizeGDB_E2P2_Oh7B E2P2 pathway table (computationally predicted pathway/genome database)

Reaction steps:
1. S-(2E,6E)-farnesyl-L-cysteine + dioxygen + H2O => (2E,6E)-farnesal + L-cysteine + hydrogen peroxide (EC 1.8.3.6)
   no enzyme is linked to this step in the database
2. (2E,6E)-farnesal + NADPH + H+ => (2E,6E)-farnesol + NADP+ (EC 1.1.1.216)
   no enzyme is linked to this step in the database
3. CTP + (2E,6E)-farnesol => CDP + (2E,6E)-farnesyl phosphate + H+ (EC 2.7.1.216)
   enzyme: farnesol kinase, encoded by Zm00038ab096870, Zm00038ab198150, Zm00038ab327820, Zm00038ab376840
4. (2E,6E)-farnesyl phosphate + CTP => (2E,6E)-farnesyl diphosphate + CDP (EC 2.7.4.32)
   no enzyme is linked to this step in the database

Genes (4): Zm00038ab096870, Zm00038ab198150, Zm00038ab327820, Zm00038ab376840

The pathway described above is: farnesylcysteine salvage pathway

Identifier: PWY-6577
Synonyms: farnesylcysteine detoxification pathway; (E,E)-farnesyl diphosphate biosynthesis II; all trans-farnesyl diphosphate biosynthesis II; farnesylcysteine from farnesylated protein salvage pathway
Pathway class: All-Trans-Farnesyl-PP-Biosynthesis; Detoxification
Evidence in the reference record: computational

Summary (from the reference record of this pathway):
Protein prenylation is an important regulatory modification that can often affect the ability of proteins to interact with membranes or other proteins. Through a series of successive reactions, prenylated proteins typically end up with a C-terminal cysteine residue bearing a farnesylcysteine or geranylgeranylcysteine methyl ester. Therefore, during the process of prenylated protein degradation, S-(2E,6E)-farnesyl-L-cysteine or all-trans-geranylgeranylcysteine are typically released [PMID 17425716, 19969520]. The pathway depicted here shows a way that these isoprenylcysteine compounds can be recycled for further use in the cell while preventing the accumulation of potentially dangerous substances. For instance, free S-(2E,6E)-farnesyl-L-cysteine can cause problems for cells by acting as a competitive inhibitor of regulatory isoprenylcysteine methyltransferases (ICMTs) that modify prenylated proteins [PMID 19969520]. And, 2-trans,-6-trans-farnesol can be toxic at high levels [PMID 10938345]. Meanwhile, (2E,6E)-farnesyl diphosphate is an important compound used for protein prenylation, sterol biosynthesis, and sesquiterpene biosynthesis [PMID 10557276]. Although this pathway has been hypothesized to occur in Arabidopsis thaliana col and other important enzymatic activities associated with the pathway have been detected in Nicotiana tabacum and Ipomoea batatas, there is no direct evidence for all of the enzymes present in the pathway in any one species. It is also unclear what other species this pathway is likely to exist in. Given the widespread occurence of prenylated proteins and biosynthetic pathways that utilize (2E,6E)-farnesyl diphosphate in the plant kingdom, numerous plant species may use this pathway. However, there are alternative mechanisms for metabolizing S-(2E,6E)-farnesyl-L-cysteine and farnesylcysteine methyl esters that depend on the activity of flavin-dependent monooxygenases or cysteine Β-lyases shown to exist in pigs and rats [PMID 8199308, 2318851] which may also exist in some plants. Yeast also certainly generate farnesylated proteins [PMID 1917931], but the fate of S-(2E,6E)-farnesyl-L-cysteine and farnesylcysteine methyl esters in fungi is unknown. Currently, there is no evidence for the existence of this pathway in prokaryotes. Interestingly, blocks in early steps in this pathway can affect biological processes that depend on protein prenylation. For instance, abscisic acid (ABA)-mediated signaling in Arabidopsis thaliana col involves the targeted methylation of the farnesylcysteine residue on prenylated proteins via isoprenylcysteine methyltransferases (ICMTs). Normal ABA signaling is disrupted when mutants with lowered farnesylcysteine lyase activity have elevated levels of free S-(2E,6E)-farnesyl-L-cysteine that acts as a competitive inhibitor of ICMTs [PMID 17425716, 19969520].
